Organism: Duffyella gerundensis. Proteins placed by automatic annotation (unreviewed entries).

Sub-pathway: D-ribose 5-phosphate from beta-D-ribopyranose
Step 1 of 2: D-ribose pyranase (EC 5.4.99.62). Genes: rbsD (EM595_0011, A0A0U5KYV3)
  beta-D-ribopyranose = beta-D-ribofuranose [RHEA:25432]
Step 2 of 2: ribokinase (EC 2.7.1.15). Genes: rbsK1 (EM595_0015, A0A0U5LIZ3)
  D-ribose + ATP = D-ribose 5-phosphate + ADP + H(+) [RHEA:13697]

Not placed at a step:
Member: deoxyribokinase (EC 2.7.1.229). Genes: rbsK2 (EM595_0647, A0A0U5L2F2)
  2-deoxy-D-ribose + ATP = 2-deoxy-D-ribose 5-phosphate + ADP + H(+) [RHEA:30871]

Pathway: D-ribose degradation (carbohydrate metabolism) in Duffyella gerundensis.
